Histidine metabolism in Providencia heimbachae P12672
Subsystem of EMBL GEMs Providencia heimbachae P12672, a genome-scale metabolic model of Providencia heimbachae P12672. It holds 15 reactions and 16 genes.
The model file names no subsystems; reactions are grouped by the subsystem or pathway that their identifiers have in BiGG, VMH, KEGG or MetaCyc, so a group may be only a fragment of its pathway.

1. Allantoate amidinohydrolase  reversible, EC 3.5.3.4
   Allantoate + H2O ⇌ (-)-Ureidoglycolate + Urea  (cytosol)
   Genes: WP_068443011.1

2. Phosphoribosylpyrophosphate synthetase, EC 2.7.6.1
   ATP + Alpha-D-Ribose 5-phosphate ⇌ AMP + H+ + 5-Phospho-alpha-D-ribose 1-diphosphate  (cytosol)
   Genes: WP_073890312.1

3. ATP phosphoribosyltransferase, EC 2.4.2.17
   ATP + 5-Phospho-alpha-D-ribose 1-diphosphate → Diphosphate + 1-(5-Phosphoribosyl)-ATP  (cytosol)
   Genes: WP_068442026.1

4. Phosphoribosyl-ATP pyrophosphatase, EC 3.6.1.31
   H2O + 1-(5-Phosphoribosyl)-ATP → H+ + Diphosphate + 1-(5-Phosphoribosyl)-AMP  (cytosol)
   Genes: WP_068442006.1

5. Phosphoribosyl-AMP cyclohydrolase, EC 3.5.4.19
   H2O + 1-(5-Phosphoribosyl)-AMP → 1-(5-Phosphoribosyl)-5-[(5-phosphoribosylamino)methylideneamino]imidazole-4-carboxamide  (cytosol)
   Genes: WP_068442006.1

6. 1-(5-phosphoribosyl)-5-[(5-phosphoribosylamino)methylideneamino)imidazole-4-carboxamide isomerase, EC 5.3.1.16
   1-(5-Phosphoribosyl)-5-[(5-phosphoribosylamino)methylideneamino]imidazole-4-carboxamide ⇌ 5-[(5-phospho-1-deoxyribulos-1-ylamino)methylideneamino]-1-(5-phosphoribosyl)imidazole-4-carboxamide  (cytosol)
   Genes: WP_068442012.1

7. Imidazole-glycerol-3-phosphate synthase, EC 4.1.3.-
   L-Glutamine + 5-[(5-phospho-1-deoxyribulos-1-ylamino)methylideneamino]-1-(5-phosphoribosyl)imidazole-4-carboxamide → 5-Amino-1-(5-Phospho-D-ribosyl)imidazole-4-carboxamide + D-erythro-1-(Imidazol-4-yl)glycerol 3-phosphate + L-Glutamate + H+  (cytosol)
   Genes: WP_068442007.1 and WP_068442013.1

8. Imidazoleglycerol-phosphate dehydratase, EC 4.2.1.19
   D-erythro-1-(Imidazol-4-yl)glycerol 3-phosphate → H2O + 3-(Imidazol-4-yl)-2-oxopropyl phosphate  (cytosol)
   Genes: WP_068442016.1

9. Histidinol-phosphate transaminase, EC 2.6.1.9
   L-Glutamate + 3-(Imidazol-4-yl)-2-oxopropyl phosphate → 2-Oxoglutarate + L-Histidinol phosphate  (cytosol)
   Genes: WP_068442021.1 or WP_068444547.1

10. Histidinol-phosphatase, EC 3.1.3.15
   H2O + L-Histidinol phosphate → L-Histidinol + Phosphate  (cytosol)
   Genes: WP_068442016.1

11. Histidinol dehydrogenase, EC 1.1.1.23
   H2O + L-Histidinol + 2 NAD+ → 3 H+ + L-Histidine + 2 NADH  (cytosol)
   Genes: WP_068442023.1

12. Histidase r, EC 4.3.1.3
   L-Histidine → Ammonium + Urocanate  (cytosol)
   Genes: WP_068444990.1

13. Urocanase, EC 4.2.1.49
   H2O + Urocanate → 4-Imidazolone-5-propanoate  (cytosol)
   Genes: WP_068440710.1 or WP_068444991.1

14. Imidazolonepropionase, EC 3.5.2.7
   H2O + 4-Imidazolone-5-propanoate → H+ + N-Formimidoyl-L-glutamate  (cytosol)
   Genes: WP_068444993.1

15. Formimidoylglutamase, EC 3.5.3.8
   H+ + H2O + N-Formimidoyl-L-glutamate → L-Glutamate + Formamide  (cytosol)
   Genes: WP_068445323.1